cokagem C.okamuranus carotenoid curated: 3-hydroxypropanoate/4-hydroxybutanate cycle
Organism: Cladosiphon okamuranus
10 reactions and 36 genes.

- 2 acetyl-CoA ⇌ acetoacetyl-CoA + CoA in the cytosol. acetyl-CoA acetyltransferase, encoded by (g14099.t1) or (g7984.t1) or (g13201.t1).
- (S)-3-hydroxybutanoyl-CoA + NAD+ ⇌ H+ + NADH + acetoacetyl-CoA in the cytosol. (S)-3-hydroxybutanoyl-CoA dehydrogeanse, encoded by (g3371.t1) or (g12553.t1) or (g3527.t1) or (g7899.t1) or (g17267.t1) or (g14423.t1) or (g10833.t1) or (g10495.t1) or (g10495.t2) or (g3370.t1).
- (R)-methylmalonyl-CoA ⇌ succinyl-CoA in the cytosol. methylmalonyl-CoA mutase, encoded by (g15995.t2) or (g15995.t1).
- ATP + hydrogencarbonate + propanoyl-CoA ⇌ phosphate + (S)-methylmalonyl-CoA + H+ + ADP in the cytosol. propionyl-CoA carboxylase, encoded by (g8360.t1) or (g8467.t1).
- (S)-3-hydroxybutanoyl-CoA ⇌ H2O + crotonyl-CoA in the cytosol. (S)-3-hydroxybutanoyl-CoA dehydrogenase, encoded by (g10495.t1) or (g10495.t2) or (g3370.t1) or (g13924.t1) or (g13924.t2) or (g15746.t1) or (g14423.t1) or (g3371.t1).
- 3-hydroxypropanoyl-CoA ⇌ acryloyl-CoA + H2O in the cytosol. 3-Hydroxypropionyl-CoA hydro-lyase, encoded by (g15746.t1) or (g14423.t1) or (g3371.t1) or (g3370.t1) or (g13924.t1) or (g13924.t2) or (g4402.t1).
- 3-oxopropanoate + NADPH + H+ → 3-hydroxypropanoate + NADP+ in the cytosol. 3-hydroxypropionate dehydrogenase (NADP+), encoded by g11110.t1.
- hydrogencarbonate + H+ ⇌ CO2 + H2O in the cytosol. carbonate dehydratase, encoded by (g5040.t1) or (g6152.t1) or (g6152.t2) or (g10355.t1) or (g11258.t1) or (g8692.t1) or (g5037.t1).
- hydrogencarbonate + a [biotin carboxyl-carrier-protein dimer]-N6-biotinyl-L-lysine + ATP → phosphate + H+ + a [carboxyl-carrier protein dimer]-N6-carboxybiotinyl-L-lysine + ADP in the cytosol. biotin carboxylase, encoded by (g16224.t1) or (g7387.t1) or (g8360.t1) or (g8685.t1) or (g12762.t1) or (g18782.t1) or (g12763.t1) or (g18781.t1).
- acetyl-CoA + a [carboxyl-carrier protein dimer]-N6-carboxybiotinyl-L-lysine → malonyl-CoA + a [biotin carboxyl-carrier-protein dimer]-N6-biotinyl-L-lysine in the cytosol. acetyl-CoA carboxyltransferase, encoded by (g12762.t1) or (g18782.t1) or (g12763.t1) or (g7387.t1) or (g18781.t1).

Genes: g14099.t1, g7984.t1, g13201.t1, g16224.t1, g7387.t1, g8360.t1, g8685.t1, g12762.t1, g18782.t1, g12763.t1, g18781.t1, g15995.t2, g15995.t1, g8467.t1, g3371.t1, g12553.t1, g3527.t1, g7899.t1, g17267.t1, g14423.t1, g10833.t1, g10495.t1, g10495.t2, g3370.t1, g13924.t1, g13924.t2, g15746.t1, g4402.t1, g11110.t1, g5040.t1, g6152.t1, g6152.t2, g10355.t1, g11258.t1, g8692.t1, g5037.t1